Organism: Formosa sediminum. Proteins placed by automatic annotation (unreviewed entries).

Sub-pathway: protoheme from protoporphyrin-IX
Step 1 of 1: protoporphyrin ferrochelatase (EC 4.98.1.1); coproporphyrin ferrochelatase (EC 4.99.1.9). Genes: hemH (FNB79_03490, A0A516GNH1)
  heme b + 2 H(+) = protoporphyrin IX + Fe(2+) [RHEA:22584]
  Fe-coproporphyrin III + 2 H(+) = coproporphyrin III + Fe(2+) [RHEA:49572]

Pathway: protoheme biosynthesis (porphyrin-containing compound metabolism) in Formosa sediminum.
